Gut microbiome atlas model msp_0750: Glutathione metabolism
Organism: unclassified Lachnoclostridium (metagenomic species pangenome msp_0750)
6 reactions.
The model file names no subsystems; reactions are grouped by the subsystem or pathway that their identifiers have in BiGG, VMH, KEGG or MetaCyc, so a group may be only a fragment of its pathway.

reaction | equation | compartment | EC | gene rule | PMID
rxn00186: 5-Oxoproline amidohydrolase (ATP-hydrolysing) | 2 H2O + ATP + 5-Oxoproline -> ADP + Phosphate + L-Glutamate + H+ | cytosol | 3.5.2.9 | - | -
rxn00350: glutathione hydralase (periplasmic) | H2O + GSH <-> L-Glutamate + Cys-Gly | cytosol | 2.3.2.2, 3.4.11.4 | - | -
rxn00646: L-Glutamate:L-cysteine gamma-ligase (ADP-forming) | ATP + L-Glutamate + L-Cysteine -> ADP + Phosphate + H+ + gamma-Glutamylcysteine | cytosol | 6.3.2.2 | - | -
rxn00650: membrane alanyl aminopeptidase | H2O + Cys-Gly <-> Glycine + L-Cysteine | cytosol | 3.4.11.2, 3.4.11.1, 3.4.11.23, 3.4.13.3 | - | -
rxn12053: 2'-deoxyribonucleoside-diphosphate:tryparedoxin-disulfide | H2O + 2'-Deoxyribonucleoside diphosphate + Tryparedoxin disulfide -> 2 H+ + Ribonucleoside diphosphate + Tryparedoxin | cytosol | 1.17.4.1 | - | -
rxn12054: 2'-deoxyribonucleoside-diphosphate:trypanothione-disulfide | TSH + Ribonucleoside diphosphate -> H2O + TSST + 2'-Deoxyribonucleoside diphosphate | cytosol | 1.17.4.1 | - | -